Arginine biosynthesis in Eubacterium eligens ATCC 27750

Genome GCF_000146185.1 (Clostridia); 10 of 12 orthologous groups present.

- ArgJ, Glutamate N-acetyltransferase (ornithine transacetylase) (COG1364; EC 2.3.1.1;EC 2.3.1.35): EUBELI_RS02860 (WP_012738843.1, 408 aa)
  L-glutamate + acetyl-CoA = N-acetyl-L-glutamate + CoA + H(+); N(2)-acetyl-L-ornithine + L-glutamate = N-acetyl-L-glutamate + L-ornithine
- ArgB, N-acetylglutamate kinase (COG0548; EC 2.7.2.8): EUBELI_RS02865 (WP_041688480.1, 301 aa)
  N-acetyl-L-glutamate + ATP = N-acetyl-L-glutamyl 5-phosphate + ADP
- ArgC, N-acetyl-gamma-glutamylphosphate reductase (COG0002; EC 1.2.1.38): EUBELI_RS02855 (WP_012738842.1, 348 aa)
  N-acetyl-L-glutamate 5-semialdehyde + phosphate + NADP(+) = N-acetyl-L-glutamyl 5-phosphate + NADPH + H(+)
- ArgD, Acetylornithine aminotransferase (COG0160; EC 2.6.1.11): EUBELI_RS12935 (WP_041688981.1, 450 aa)
  N(2)-acetyl-L-ornithine + 2-oxoglutarate = N-acetyl-L-glutamate 5-semialdehyde + L-glutamate
- ArgD, Acetylornithine aminotransferase (COG4992; EC 2.6.1.11;EC 2.6.1.17): EUBELI_RS02870 (WP_041687978.1, 393 aa)
  N(2)-acetyl-L-ornithine + 2-oxoglutarate = N-acetyl-L-glutamate 5-semialdehyde + L-glutamate; N-succinyl-(2S,6S)-2,6-diaminopimelate + 2-oxoglutarate = (S)-2-succinylamino-6-oxoheptanedioate + L-glutamate
- CarA, Carbamoylphosphate synthase small subunit (COG0505; EC 6.3.5.5): EUBELI_RS12245 (WP_012740684.1, 357 aa)
  hydrogencarbonate + L-glutamine + 2 ATP + H2O = carbamoyl phosphate + L-glutamate + 2 ADP + phosphate + 2 H(+)
- CarB, Carbamoylphosphate synthase large subunit (COG0458; EC 6.3.5.5): EUBELI_RS12240 (WP_012740683.1, 1072 aa)
  hydrogencarbonate + L-glutamine + 2 ATP + H2O = carbamoyl phosphate + L-glutamate + 2 ADP + phosphate + 2 H(+)
- ArgF, Ornithine carbamoyltransferase (COG0078; EC 2.1.3.3): EUBELI_RS08065 (WP_012739901.1, 331 aa)
  carbamoyl phosphate + L-ornithine = L-citrulline + phosphate + H(+)
- ArgG, Argininosuccinate synthase (COG0137; EC 6.3.4.5): EUBELI_RS02850 (WP_012738841.1, 408 aa)
  L-citrulline + L-aspartate + ATP = 2-(N(omega)-L-arginino)succinate + AMP + diphosphate + H(+)
- ArgH, Argininosuccinate lyase (COG0165; EC 4.3.2.1): EUBELI_RS05885 (WP_012739450.1, 458 aa)
  2-(N(omega)-L-arginino)succinate = fumarate + L-arginine
Not found in this genome: ArgA (COG1246), ArgE (COG0624)
